Non-homologous end-joining - Sinorhizobium alkalisoli
KEGG pathway eak03450
Organism: Sinorhizobium alkalisoli (Prokaryotes > Bacteria > Alphaproteobacteria > Sinorhizobium)
Derived from the reference map by orthology, which does not show that the pathway is active here.
Class: Genetic Information Processing > Replication and repair

## Genes
EKH55_3676: Ku domain protein [K10979]
EKH55_5207: Ku domain protein [K10979]
EKH55_5209: Ku domain protein [K10979]
EKH55_0369: ATP-dependent DNA ligase [K01971; EC 6.5.1.1]
EKH55_0939: ATP-dependent DNA ligase [K01971; EC 6.5.1.1]
EKH55_2694: ATP-dependent DNA ligase [K01971; EC 6.5.1.1]
EKH55_5208: ATP-dependent DNA ligase [K01971; EC 6.5.1.1]
